Protein biosynthesis > ribosome biogenesis > large ribosomal subunit (LSU) > LSU proteome > component RPL18
Trochodendron aralioides, MapMan bin assignment (PLAZA 5.0)

Identifier: 17.1.2.1.18
Parent bin: Protein biosynthesis > ribosome biogenesis > large ribosomal subunit (LSU) > LSU proteome

Genes assigned to this bin (3):
- TAR365G0862
- TAR362G0149
- TAR636G2307
